UMP biosynthesis via salvage pathway in Anoxybacter fermentans

Class: Pyrimidine metabolism. Proteins placed by automatic annotation (unreviewed entries).

Sub-pathway: UMP from uracil
Step 1 of 1: uracil phosphoribosyltransferase (EC 2.4.2.9). Genes: upp (BBF96_11755, A0A3Q9HRK6)
  UMP + diphosphate = 5-phospho-alpha-D-ribose 1-diphosphate + uracil [RHEA:13017]

Sub-pathway: UMP from uridine
Step 1 of 1: uridine/cytidine kinase (EC 2.7.1.48). Genes: udk (BBF96_11200, A0A3S9SZY2)
  cytidine + ATP = CMP + ADP + H(+) [RHEA:24674]
  uridine + ATP = UMP + ADP + H(+) [RHEA:16825]
